Thiamine diphosphate biosynthesis in Geomesophilobacter sediminis

Class: Cofactor biosynthesis. Proteins placed by automatic annotation (unreviewed entries).

Sub-pathway: thiamine phosphate from 4-amino-2-methyl-5-diphosphomethylpyrimidine and 4-methyl-5-(2-phosphoethyl)-thiazole
Step 1 of 1: thiamine phosphate synthase (EC 2.5.1.3). Genes: thiD (JFN93_20040, A0A8J7M2A7)
  4-methyl-5-(2-phosphooxyethyl)-thiazole + 4-amino-2-methyl-5-(diphosphooxymethyl)pyrimidine + H(+) = thiamine phosphate + diphosphate [RHEA:22328]
  2-[(2R,5Z)-2-carboxy-4-methylthiazol-5(2H)-ylidene]ethyl phosphate + 4-amino-2-methyl-5-(diphosphooxymethyl)pyrimidine + 2 H(+) = thiamine phosphate + CO2 + diphosphate [RHEA:47844]
  2-(2-carboxy-4-methylthiazol-5-yl)ethyl phosphate + 4-amino-2-methyl-5-(diphosphooxymethyl)pyrimidine + 2 H(+) = thiamine phosphate + CO2 + diphosphate [RHEA:47848]
Step 1 of 1: thiamine phosphate synthase (EC 2.5.1.3). Genes: thiE (JFN93_17805, A0A8J7M0V8)
  2-(2-carboxy-4-methylthiazol-5-yl)ethyl phosphate + 4-amino-2-methyl-5-(diphosphooxymethyl)pyrimidine + 2 H(+) = thiamine phosphate + CO2 + diphosphate [RHEA:47848]
  4-methyl-5-(2-phosphooxyethyl)-thiazole + 4-amino-2-methyl-5-(diphosphooxymethyl)pyrimidine + H(+) = thiamine phosphate + diphosphate [RHEA:22328]
  2-[(2R,5Z)-2-carboxy-4-methylthiazol-5(2H)-ylidene]ethyl phosphate + 4-amino-2-methyl-5-(diphosphooxymethyl)pyrimidine + 2 H(+) = thiamine phosphate + CO2 + diphosphate [RHEA:47844]

Sub-pathway: thiamine diphosphate from thiamine phosphate
Step 1 of 1: thiamine-phosphate kinase (EC 2.7.4.16). Genes: thiL (JFN93_24500, A0A8J7M3B6)
  thiamine phosphate + ATP = thiamine diphosphate + ADP [RHEA:15913]

Not placed at a step:
Member: phosphomethylpyrimidine synthase (EC 4.1.99.17). Genes: thiC (JFN93_20035, A0A8J7M1N4)
  5-amino-1-(5-phospho-beta-D-ribosyl)imidazole + S-adenosyl-L-methionine = 4-amino-2-methyl-5-(phosphooxymethyl)pyrimidine + CO + 5'-deoxyadenosine + formate + L-methionine + 3 H(+) [RHEA:24840]
Member: thiazole synthase (EC 2.8.1.10). Genes: thiG (JFN93_17800, A0A8J7SBU2)
  [ThiS sulfur-carrier protein]-C-terminal-Gly-aminoethanethioate + 2-iminoacetate + 1-deoxy-D-xylulose 5-phosphate = [ThiS sulfur-carrier protein]-C-terminal Gly-Gly + 2-[(2R,5Z)-2-carboxy-4-methylthiazol-5(2H)-ylidene]ethyl phosphate + 2 H2O + H(+) [RHEA:26297]
